LPERR02G22610 targets
Leersia perrieri, PlantRegMap

Method: promoter motif matches that lie in conserved elements or pass the FunTFBS conservation filter

Targets with a functional binding site (FunTFBS) (8):
LPERR01G15520 LPERR02G12440 LPERR04G17470 LPERR04G21080 LPERR04G26190 LPERR10G03850 LPERR10G08700 LPERR12G14990

Targets with a motif in a conserved element (51):
LPERR02G20230, LPERR10G14360, LPERR05G01000, LPERR08G04080, LPERR02G07080, LPERR02G25600, LPERR06G19370, LPERR04G23200, LPERR12G01550, LPERR10G15740, LPERR01G11390, LPERR08G06360, LPERR03G29860, LPERR06G03820, LPERR08G15440, LPERR01G34020, MLO, LPERR11G01350, LPERR07G01980, LPERR09G14510, LPERR08G04090, LPERR01G22960, LPERR09G02480, LPERR01G12310, LPERR01G06210,
LPERR05G07940, LPERR01G26370, LPERR06G17270, LPERR03G28010, LPERR06G19620, LPERR02G27610, LPERR02G24530, LPERR07G06000, LPERR02G24520, LPERR04G09610, EPlLPEG00000001617, LPERR06G13150, LPERR04G21580, LPERR01G18780, LPERR10G14060, LPERR02G22780, LPERR03G05580, LPERR02G22540, LPERR01G30120, LPERR10G14370, LPERR10G03710, LPERR08G11290, LPERR08G16480, LPERR08G16490, LPERR07G09240,
LPERR03G14750
